# Cytoskeleton organisation > microtubular network > Kinesin microtubule-based motor protein activities

Organism: Phyllostachys edulis
Source: MapMan bin assignment (PLAZA 5.0)

Cytoskeleton organisation > microtubular network > Kinesin microtubule-based motor protein activities > motor protein (Kinesin-1) (1):
PH02Gene12303

Cytoskeleton organisation > microtubular network > Kinesin microtubule-based motor protein activities > motor protein (Kinesin-12) (10):
PH02Gene30904, PH02Gene16553, PH02Gene15837, PH02Gene30825, PH02Gene28048, PH02Gene42752, PH02Gene32293, PH02Gene01186, PH02Gene35762, PH02Gene23920

Cytoskeleton organisation > microtubular network > Kinesin microtubule-based motor protein activities > motor protein (Kinesin-13) (8):
- PH02Gene06072
- PH02Gene16396
- PH02Gene20957
- PH02Gene21734
- PH02Gene25300
- PH02Gene27312
- PH02Gene30084
- PH02Gene40341

Cytoskeleton organisation > microtubular network > Kinesin microtubule-based motor protein activities > motor protein (Kinesin-14) (30):
PH02Gene32099, PH02Gene45120, PH02Gene37257, PH02Gene08552, PH02Gene09205, PH02Gene44869, PH02Gene24056, PH02Gene22696, PH02Gene48460, PH02Gene03998, PH02Gene20576, PH02Gene42342, PH02Gene40641, PH02Gene06898, PH02Gene18504, PH02Gene00382, PH02Gene23008, PH02Gene07346, PH02Gene37334, PH02Gene21155, PH02Gene43005, PH02Gene13779, PH02Gene15128, PH02Gene32681, PH02Gene16344,
PH02Gene12744, PH02Gene47257, PH02Gene46225, PH02Gene07590, PH02Gene00952

Cytoskeleton organisation > microtubular network > Kinesin microtubule-based motor protein activities > motor protein (Kinesin-U) (4):
PH02Gene03590, PH02Gene12999, PH02Gene20292, PH02Gene28547

Cytoskeleton organisation > microtubular network > Kinesin microtubule-based motor protein activities > motor protein (Kinesin-4) (4):
PH02Gene30424, PH02Gene01064, PH02Gene04898, PH02Gene13496

Cytoskeleton organisation > microtubular network > Kinesin microtubule-based motor protein activities > motor protein (Kinesin-5) (8):
PH02Gene00145 PH02Gene04399 PH02Gene13650 PH02Gene18942 PH02Gene18944 PH02Gene27783 PH02Gene34493 PH02Gene37635

Cytoskeleton organisation > microtubular network > Kinesin microtubule-based motor protein activities > motor protein (Kinesin-6) (1):
PH02Gene31348

Cytoskeleton organisation > microtubular network > Kinesin microtubule-based motor protein activities > motor protein (Kinesin-7) (20):
- PH02Gene02040
- PH02Gene02607
- PH02Gene05155
- PH02Gene05223
- PH02Gene06389
- PH02Gene21352
- PH02Gene21397
- PH02Gene24110
- PH02Gene24936
- PH02Gene25273
- PH02Gene26536
- PH02Gene29319
- PH02Gene31084
- PH02Gene34165
- PH02Gene36420
- PH02Gene36504
- PH02Gene36641
- PH02Gene38381
- PH02Gene39684
- PH02Gene40949

Cytoskeleton organisation > microtubular network > Kinesin microtubule-based motor protein activities > motor protein (Kinesin-8) (4):
PH02Gene23368, PH02Gene13434, PH02Gene28961, PH02Gene36745

Cytoskeleton organisation > microtubular network > Kinesin microtubule-based motor protein activities > motor protein (Kinesin-10) (5):
- PH02Gene20097
- PH02Gene05856
- PH02Gene33781
- PH02Gene41327
- PH02Gene29930

Identifier: 20.1.3
Parent bin: Cytoskeleton organisation > microtubular network
Child terms with annotated genes: Cytoskeleton organisation > microtubular network > Kinesin microtubule-based motor protein activities > motor protein (Kinesin-1) (1); Cytoskeleton organisation > microtubular network > Kinesin microtubule-based motor protein activities > motor protein (Kinesin-12) (10); Cytoskeleton organisation > microtubular network > Kinesin microtubule-based motor protein activities > motor protein (Kinesin-13) (8); Cytoskeleton organisation > microtubular network > Kinesin microtubule-based motor protein activities > motor protein (Kinesin-14) (30); Cytoskeleton organisation > microtubular network > Kinesin microtubule-based motor protein activities > motor protein (Kinesin-U) (4); Cytoskeleton organisation > microtubular network > Kinesin microtubule-based motor protein activities > motor protein (Kinesin-4) (4); Cytoskeleton organisation > microtubular network > Kinesin microtubule-based motor protein activities > motor protein (Kinesin-5) (8); Cytoskeleton organisation > microtubular network > Kinesin microtubule-based motor protein activities > motor protein (Kinesin-6) (1); Cytoskeleton organisation > microtubular network > Kinesin microtubule-based motor protein activities > motor protein (Kinesin-7) (20); Cytoskeleton organisation > microtubular network > Kinesin microtubule-based motor protein activities > motor protein (Kinesin-8) (4); Cytoskeleton organisation > microtubular network > Kinesin microtubule-based motor protein activities > motor protein (Kinesin-10) (5)
